Organism: Petunia axillaris
Source: MapMan bin assignment (PLAZA 5.0)

Receptor protein (10):
Peaxi162Scf00000g00584, Peaxi162Scf00001g34002, Peaxi162Scf00024g00105, Peaxi162Scf00024g00157, Peaxi162Scf00111g00820, Peaxi162Scf00120g00517, Peaxi162Scf00325g00034, Peaxi162Scf00362g01179, Peaxi162Scf00519g00115, Peaxi162Scf56606g00001

Receptor regulatory factor (3):
Peaxi162Scf01079g00219, Peaxi162Scf00011g00239, Peaxi162Scf00477g00110

Receptor regulatory factor (2):
Peaxi162Scf00038g00222, Peaxi162Scf00038g00224

Transducer EIN2 kinase (1):
Peaxi162Scf00110g02024

Transducer (1):
Peaxi162Scf00123g00089

EIN2-stabilizing factor (1):
Peaxi162Scf00690g00113

Transducer (7):
Peaxi162Scf00342g00073, Peaxi162Scf00422g00512, Peaxi162Scf00526g00042, Peaxi162Scf00559g00420, Peaxi162Scf00593g00325, Peaxi162Scf00773g00012, Peaxi162Scf01084g00017

EIN3-substrate-adaptor of SCF ubiquitin protein ligase complex (3):
Peaxi162Scf00046g00718, Peaxi162Scf00313g00914, Peaxi162Scf00785g00036

MapMan bin: Phytohormone action > ethylene > perception and signal transduction
Identifier: 11.5.2
Parent bin: Phytohormone action > ethylene
Child terms with annotated genes: Phytohormone action > ethylene > perception and signal transduction > receptor protein (ETR/ERS) (10); Phytohormone action > ethylene > perception and signal transduction > receptor regulatory factor (RTE/RTH) (3); Phytohormone action > ethylene > perception and signal transduction > receptor regulatory factor (TRP1) (2); Phytohormone action > ethylene > perception and signal transduction > signal transducer EIN2 kinase (CTR1) (1); Phytohormone action > ethylene > perception and signal transduction > signal transducer (EIN2) (1); Phytohormone action > ethylene > perception and signal transduction > EIN2-stabilizing factor (MHZ3) (1); Phytohormone action > ethylene > perception and signal transduction > signal transducer (EIN3/EIL) (7); Phytohormone action > ethylene > perception and signal transduction > EIN3-substrate-adaptor of SCF ubiquitin protein ligase complex (EBF) (3)
